Organism: Nippostrongylus brasiliensis. Proteins placed by automatic annotation (unreviewed entries).

Sub-pathway: D-glyceraldehyde 3-phosphate and acetaldehyde from 2-deoxy-alpha-D-ribose 1-phosphate
Step 2 of 2: deoxyribose-phosphate aldolase (EC 4.1.2.4). Genes: NBR_LOCUS22077 (A0A0N4YXV3), NBR_LOCUS21220 (A0A3P7DD47)
  2-deoxy-D-ribose 5-phosphate = D-glyceraldehyde 3-phosphate + acetaldehyde [RHEA:12821]

Pathway: 2-deoxy-D-ribose 1-phosphate degradation (carbohydrate degradation) in Nippostrongylus brasiliensis.
